Organism: Limosilactobacillus reuteri subsp. reuteri. Proteins placed by automatic annotation (unreviewed entries).

Member: 3-oxoacyl-[acyl-carrier-protein] reductase (EC 1.1.1.100). Genes: Lreu_0988 (A5VK75)
  a (3R)-hydroxyacyl-[ACP] + NADP(+) = a 3-oxoacyl-[ACP] + NADPH + H(+) [RHEA:17397]
Member: beta-ketoacyl-[acyl-carrier-protein] synthase I (EC 2.3.1.41); beta-ketoacyl-[acyl-carrier-protein] synthase II (EC 2.3.1.179). Genes: Lreu_0987 (A5VK74)
  a fatty acyl-[ACP] + malonyl-[ACP] + H(+) = a 3-oxoacyl-[ACP] + holo-[ACP] + CO2 [RHEA:22836]
  (9Z)-hexadecenoyl-[ACP] + malonyl-[ACP] + H(+) = 3-oxo-(11Z)-octadecenoyl-[ACP] + holo-[ACP] + CO2 [RHEA:55040]
Other members. Genes: Lreu_0986 (A5VK73), acpP (Lreu_0990, A5VK77), acpP (Lreu_1160, A5VKP3)

Pathway: fatty acid biosynthesis (lipid metabolism) in Limosilactobacillus reuteri subsp. reuteri.
